Adenosylcobalamin biosynthesis in Pontibacillus halophilus JSM 076056 = DSM 19796

Class: Cofactor biosynthesis. Proteins placed by automatic annotation (unreviewed entries).

Sub-pathway: adenosylcobalamin from cob(II)yrinate a,c-diamide
Step 2 of 7: corrinoid adenosyltransferase (EC 2.5.1.17). Genes: N781_11595 (A0A0A5G919)
  2 cob(II)yrinate a,c diamide + reduced [electron-transfer flavoprotein] + 2 ATP = 2 adenosylcob(III)yrinate a,c-diamide + 2 triphosphate + oxidized [electron-transfer flavoprotein] + 3 H(+) [RHEA:11528]
  2 cob(II)alamin + reduced [electron-transfer flavoprotein] + 2 ATP = 2 adenosylcob(III)alamin + 2 triphosphate + oxidized [electron-transfer flavoprotein] + 3 H(+) [RHEA:28671]
